Purine nucleoside salvage in Melioribacter roseus P3M-2

Class: Purine metabolism. Proteins placed by automatic annotation (unreviewed entries).

Other members. Genes: MROS_2110 (I6Z842), MROS_2461 (I7A730)
